Protein ubiquitination in Pseudocercospora fijiensis CIRAD86

Class: Protein modification. Proteins placed by automatic annotation (unreviewed entries).

Other members. Genes: MYCFIDRAFT_144098 (M2YKK3), MYCFIDRAFT_215980 (M2YUT4), MYCFIDRAFT_71821 (M2YV40), MYCFIDRAFT_88404 (M2YXN9), MYCFIDRAFT_163044 (M2Z2Z1), MYCFIDRAFT_214810 (M2Z480), MYCFIDRAFT_95973 (M2Z7G6), MYCFIDRAFT_84506 (M2Z982), MYCFIDRAFT_155552 (M2ZQK8), MYCFIDRAFT_56437 (M2ZSU7), MYCFIDRAFT_207339 (M3A0B7), MYCFIDRAFT_205100 (M3A2H6), MYCFIDRAFT_215926 (M3A9M1), MYCFIDRAFT_86240 (N1QCN2), MYCFIDRAFT_124198 (N1QCW9)
